Pathway: Propanoate metabolism - Tribolium castaneum (red flour beetle)
KEGG pathway tca00640
Organism: Tribolium castaneum (red flour beetle) (Eukaryotes > Animals > Insects > Coleoptera)
Genes are placed on KEGG's reference pathway by orthology. The organism may not use every step.
Class: Metabolism > Carbohydrate metabolism

Malonate semialdehyde pathway, propanoyl-CoA => acetyl-CoA (module M00013, complete in this genome)
1. Propanoyl-CoA <=> Propenoyl-CoA. Electron-transferring flavoprotein + Propanoyl-CoA <=> Reduced electron-transferring flavoprotein + Propenoyl-CoA (R04432, EC 1.3.8.1). Catalysed by butyryl-CoA dehydrogenase: Arc42 (661684), 662653. Alternatively: Propanoyl-CoA + Oxygen <=> Propenoyl-CoA + Hydrogen peroxide (R12356, EC 1.3.3.6). Catalysed by acyl-CoA oxidase: ACOX1 (662475), 658001, 660385.
2. Propenoyl-CoA <=> 3-Hydroxypropionyl-CoA. 3-Hydroxypropionyl-CoA <=> Propenoyl-CoA + H2O (R03045, EC 4.2.1.17). Catalysed by enoyl-CoA hydratase: 660433; enoyl-CoA hydratase / long-chain 3-hydroxyacyl-CoA dehydrogenase: Mtpalpha (662336).
3. 3-Hydroxypropionyl-CoA => 3-Hydroxypropanoate. 3-Hydroxypropanoate + CoA <=> 3-Hydroxypropionyl-CoA + H2O (R03158, EC 3.1.2.4). Catalysed by 3-hydroxyisobutyryl-CoA hydrolase: Hibch (657314).
4. 3-Hydroxypropanoate <=> 3-Oxopropanoate. 3-Hydroxypropanoate + NAD+ <=> 3-Oxopropanoate + NADH + H+ (R01608, EC 1.1.1.59). Catalysed by 3-hydroxyisobutyrate/3-hydroxypropionate dehydrogenase: 663823.
5. 3-Oxopropanoate => Acetyl-CoA. 3-Oxopropanoate + CoA + NAD+ <=> Acetyl-CoA + CO2 + NADH + H+ (R00705, EC 1.2.1.18, 1.2.1.27). Catalysed by malonate-semialdehyde dehydrogenase (acetylating) / methylmalonate-semialdehyde dehydrogenase: 663091. Alternatively: 3-Oxopropanoate + CoA + NADP+ <=> Acetyl-CoA + CO2 + NADPH + H+ (R00706, EC 1.2.1.18). Catalysed by malonate-semialdehyde dehydrogenase (acetylating) / methylmalonate-semialdehyde dehydrogenase: 663091.

Further reactions
* Propanoyl-CoA => (S)-Methylmalonyl-CoA. ATP + Propanoyl-CoA + HCO3- <=> ADP + Orthophosphate + (S)-Methylmalonyl-CoA (R01859, EC 6.4.1.3). Catalysed by propionyl-CoA carboxylase alpha subunit: PCCA (663547); propionyl-CoA carboxylase beta subunit: 661503.
* Propanoyl-CoA <=> Propionyladenylate. Propionyladenylate + CoA <=> AMP + Propanoyl-CoA (R00926, EC 6.2.1.1, 6.2.1.17). Catalysed by acetyl-CoA synthetase: AcCoAS (657374); propionyl-CoA synthetase: 657761.
* Propionyladenylate <=> Propanoate. ATP + Propanoate <=> Diphosphate + Propionyladenylate (R01354, EC 6.2.1.1, 6.2.1.17). Catalysed by acetyl-CoA synthetase: AcCoAS; propionyl-CoA synthetase: 657761.
* Thiamin diphosphate + 2-Oxobutanoate => 2-(alpha-Hydroxypropyl)thiamine diphosphate. 2-Oxobutanoate + Thiamin diphosphate <=> 2-(alpha-Hydroxypropyl)thiamine diphosphate + CO2 (R10996, EC 1.2.4.4). Catalysed by 2-oxoisovalerate dehydrogenase E1 component subunit alpha: BckdhA (660327); 2-oxoisovalerate dehydrogenase E1 component subunit beta: BckdhB (663575).
* 2-(alpha-Hydroxypropyl)thiamine diphosphate + Enzyme N6-(lipoyl)lysine <=> Enzyme N6-(S-propyldihydrolipoyl)lysine + Thiamin diphosphate (R10997, EC 1.2.4.4). Catalysed by 2-oxoisovalerate dehydrogenase E1 component subunit alpha: BckdhA; 2-oxoisovalerate dehydrogenase E1 component subunit beta: BckdhB.
* Enzyme N6-(S-propyldihydrolipoyl)lysine => Enzyme N6-(dihydrolipoyl)lysine + Propanoyl-CoA. Propanoyl-CoA + Enzyme N6-(dihydrolipoyl)lysine <=> CoA + Enzyme N6-(S-propyldihydrolipoyl)lysine (R10998, EC 2.3.1.168). Catalysed by 2-oxoisovalerate dehydrogenase E2 component (dihydrolipoyl transacylase): Dbct (659782).
* Enzyme N6-(dihydrolipoyl)lysine => Enzyme N6-(lipoyl)lysine. Enzyme N6-(dihydrolipoyl)lysine + NAD+ <=> Enzyme N6-(lipoyl)lysine + NADH + H+ (R07618, EC 1.8.1.4). Catalysed by dihydrolipoyl dehydrogenase: dld (657528).
* beta-Alanine <=> 3-Oxopropanoate. beta-Alanine + 2-Oxoglutarate <=> 3-Oxopropanoate + L-Glutamate (R00908, EC 2.6.1.19). Catalysed by 4-aminobutyrate aminotransferase / (S)-3-amino-2-methylpropionate transaminase: 100142274, 656992, 100142469.
* Acetyl-CoA => Malonyl-CoA. ATP + Acetyl-CoA + HCO3- <=> ADP + Orthophosphate + Malonyl-CoA (R00742, EC 6.4.1.2). Catalysed by acetyl-CoA carboxylase / biotin carboxylase 1: ACC (658362).
* (S)-Methylmalonyl-CoA => Propanoyl-CoA. (S)-Methylmalonyl-CoA <=> Propanoyl-CoA + CO2 (R00923, EC 4.1.1.-). Catalysed by ethylmalonyl-CoA/methylmalonyl-CoA decarboxylase: 659052.
* (S)-Methylmalonate semialdehyde => Propanoyl-CoA. (S)-Methylmalonate semialdehyde + CoA + NAD+ <=> Propanoyl-CoA + CO2 + NADH + H+ (R00935, EC 1.2.1.27). Catalysed by malonate-semialdehyde dehydrogenase (acetylating) / methylmalonate-semialdehyde dehydrogenase: 663091.
* Succinate <=> Succinyl-CoA. GTP + Succinate + CoA <=> GDP + Orthophosphate + Succinyl-CoA (R00432, EC 6.2.1.4). Catalysed by succinyl-CoA synthetase alpha subunit: Scsalpha1 (660087); succinyl-CoA synthetase beta subunit: ScsbetaG (661403), ScsbetaA (659315).
* 2-Hydroxybutanoic acid <=> 2-Oxobutanoate. 2-Hydroxybutanoic acid + NAD+ <=> 2-Oxobutanoate + NADH + H+ (R01000, EC 1.1.1.27). Catalysed by L-lactate dehydrogenase: Ldh (656589).

Modules complete in this genome
* Malonate semialdehyde pathway, propanoyl-CoA => acetyl-CoA (M00013)
